EMBL GEMs Altererythrobacter ishigakiensis NBRC 107699: Aromatic Compounds Degradation, B Ketoadipate pathway
Organism: Altererythrobacter ishigakiensis NBRC 107699
6 reactions and 2 genes.
The model file names no subsystems; reactions are grouped by the subsystem or pathway that their identifiers have in BiGG, VMH, KEGG or MetaCyc, so a group may be only a fragment of its pathway.

1. Dehydroshikimate dehydratase (DHSKDH), EC 4.2.1.118
   3-Dehydroshikimate -> H2O + 3,4-Dihydroxybenzoate  (cytosol)

2. Protocatechuate 3 4 dioxygenase (PCADYOX), EC 1.13.11.3
   O2 + 3,4-Dihydroxybenzoate -> 2 H+ + Cis,cis-Butadiene-1,2,4-tricarboxylate  (cytosol)

3. MUCCY kt (MUCCY_kt), EC 5.5.1.2
   H+ + Cis,cis-Butadiene-1,2,4-tricarboxylate -> 4-Carboxymuconolactone  (cytosol)

4. 4CMLCL kt (4CMLCL_kt), EC 4.1.1.44
   H+ + 4-Carboxymuconolactone -> CO2 + 5-Oxo-4,5-dihydrofuran-2-acetate  (cytosol)

5. 3-oxoadipate enol-lactone hydrolase (OXOAEL), EC 3.1.1.24
   H2O + 5-Oxo-4,5-dihydrofuran-2-acetate -> H+ + 3-Oxoadipate  (cytosol)
   Genes: WP_067596551.1 or WP_067601803.1

6. 3-oxoadipate CoA-transferase (3OADPCOAT), EC 2.8.3.6
   Succinyl-CoA + 3-Oxoadipate -> 3-Oxoadipyl-CoA + Succinate  (cytosol)